SLC37A1: predicted functional interactions
Reactome functional interaction network. Organism: Homo sapiens.

- SLC37A1 has a predicted functional interaction (classifier score) with SLC37A2 (0.88), SLC37A3 (0.94).